Tetrahydrofolate interconversion in Salmonella enterica subsp. enterica serovar Typhimurium str. 14028S

Class: One-carbon metabolism. Proteins placed by automatic annotation (unreviewed entries).

Member: glycine hydroxymethyltransferase (EC 2.1.2.1). Genes: glyA (STM14_3133, A0A0F6B4X3)
  (6R)-5,10-methylene-5,6,7,8-tetrahydrofolate + glycine + H2O = (6S)-5,6,7,8-tetrahydrofolate + L-serine [RHEA:15481]
Member: methylenetetrahydrofolate reductase (NADH) (EC 1.5.1.54); methylenetetrahydrofolate reductase [NAD(P)H] (EC 1.5.1.20). Genes: metF (STM14_4935, A0A0F6B9U0)
  (6S)-5-methyl-5,6,7,8-tetrahydrofolate + NAD(+) = (6R)-5,10-methylene-5,6,7,8-tetrahydrofolate + NADH + H(+) [RHEA:19821]
Member: methylenetetrahydrofolate dehydrogenase (NADP(+)) (EC 1.5.1.5); methenyltetrahydrofolate cyclohydrolase (EC 3.5.4.9). Genes: folD (STM14_0632, A0A0F6AY27)
  (6R)-5,10-methylene-5,6,7,8-tetrahydrofolate + NADP(+) = (6R)-5,10-methenyltetrahydrofolate + NADPH [RHEA:22812]
  (6R)-5,10-methenyltetrahydrofolate + H2O = (6R)-10-formyltetrahydrofolate + H(+) [RHEA:23700]
